4 hydroxyphenylacetate catabolism in Neisseria weaveri NCTC13585
Subsystem of EMBL GEMs Neisseria weaveri NCTC13585, a genome-scale metabolic model of Neisseria weaveri NCTC13585. It holds 7 reactions and 2 genes.
The model file names no subsystems; reactions are grouped by the subsystem or pathway that their identifiers have in BiGG, VMH, KEGG or MetaCyc, so a group may be only a fragment of its pathway.

- FADH2 + O2 + 4-Hydroxyphenylacetate -> FAD + H2O + 3-4-Dihydroxyphenylacetate in the cytosol. 4 hydroxyphenylacetate 3 monooxygenase FADH2 (EC 1.14.14.9), encoded by WP_064130330.1.
- O2 + 3-4-Dihydroxyphenylacetate -> H+ + 2-Hydroxy-5-carboxymethylmuconate-Semialdehyde in the cytosol. 3 4 dihydroxyphenylacetate 2 3 dioxygenase (EC 1.13.11.15), no gene assigned.
- H2O + NAD+ + 2-Hydroxy-5-carboxymethylmuconate-Semialdehyde -> 2 H+ + NADH + 5-Carboxymethyl-2-hydroxymuconate in the cytosol. 4 carboxy 2 hydroxymuconate 6 semialdehyde dehydrogenase (EC 1.2.1.60), no gene assigned.
- 5-Carboxymethyl-2-hydroxymuconate -> 5-Carboxy-2-oxohept-3-enedioate in the cytosol. 5 carboxymethyl 2 hydroxymuconate delta isomerase (EC 5.3.3.10), no gene assigned.
- H+ + 5-Carboxy-2-oxohept-3-enedioate -> CO2 + 2-Hydroxyhepta-2-4-dienedioate in the cytosol. 5 carboxy 2 oxohept 3 enedioate decarboxylation, encoded by WP_064130324.1.
- H2O + 2-Hydroxyhepta-2-4-dienedioate -> 4-Hydroxy-2-ketopimelate in the cytosol. 2hh24dd hydratase, no gene assigned.
- 4-Hydroxy-2-ketopimelate -> Pyruvate + Succinic semialdehyde in the cytosol. 4h2kpi Lyase (EC 4.1.2.52), no gene assigned.

Genes: WP_064130330.1, WP_064130324.1